Organism: Phragmitibacter flavus. Proteins placed by automatic annotation (unreviewed entries).

Sub-pathway: AMP from ADP
Step 1 of 1: adenylate kinase (EC 2.7.4.3). Genes: adk (FEM03_11575, A0A5R8KDH8), adk (FEM03_01165, A0A5R8KL33)
  AMP + ATP = 2 ADP [RHEA:12973]

Sub-pathway: AMP from adenine
Step 1 of 1: adenine phosphoribosyltransferase (EC 2.4.2.7). Genes: apt (FEM03_19280, A0A5R8KAB9)
  AMP + diphosphate = 5-phospho-alpha-D-ribose 1-diphosphate + adenine [RHEA:16609]

Pathway: AMP biosynthesis via salvage pathway (purine metabolism) in Phragmitibacter flavus.
